UMP biosynthesis via de novo pathway in Arsenicicoccus cauae

Class: Pyrimidine metabolism. Proteins placed by automatic annotation (unreviewed entries).

Sub-pathway: (S)-dihydroorotate from bicarbonate
Step 1 of 3: carbamoyl-phosphate synthase (glutamine-hydrolyzing) (EC 6.3.5.5); glutaminase (EC 3.5.1.2). Genes: carA (GGG17_14550, A0A6I3IXI2)
  hydrogencarbonate + L-glutamine + 2 ATP + H2O = carbamoyl phosphate + L-glutamate + 2 ADP + phosphate + 2 H(+) [RHEA:18633]
  L-glutamine + H2O = L-glutamate + NH4(+) [RHEA:15889]
Step 1 of 3: carbamoyl-phosphate synthase (glutamine-hydrolyzing) (EC 6.3.5.5); carbamoyl-phosphate synthase (ammonia) (EC 6.3.4.16). Genes: carB (GGG17_14545, A0A6I3IFU0)
  hydrogencarbonate + L-glutamine + 2 ATP + H2O = carbamoyl phosphate + L-glutamate + 2 ADP + phosphate + 2 H(+) [RHEA:18633]
  hydrogencarbonate + NH4(+) + 2 ATP = carbamoyl phosphate + 2 ADP + phosphate + 2 H(+) [RHEA:18029]
Step 2 of 3: aspartate carbamoyltransferase (EC 2.1.3.2). Genes: pyrB (GGG17_14560, A0A6I3IY21)
  carbamoyl phosphate + L-aspartate = N-carbamoyl-L-aspartate + phosphate + H(+) [RHEA:20013]
Step 3 of 3: dihydroorotase (EC 3.5.2.3). Genes: pyrC (GGG17_14555, A0A6I3ITB0)
  (S)-dihydroorotate + H2O = N-carbamoyl-L-aspartate + H(+) [RHEA:24296]

Sub-pathway: orotate from (S)-dihydroorotate (quinone route)
Step 1 of 1: dihydroorotate dehydrogenase (quinone) (EC 1.3.5.2). Genes: pyrD (GGG17_03950, A0A6I3IMF1)
  (S)-dihydroorotate + a quinone = orotate + a quinol [RHEA:30187]

Sub-pathway: UMP from orotate
Step 1 of 2: orotate phosphoribosyltransferase (EC 2.4.2.10). Genes: pyrE (GGG17_10780, A0A6I3IIH8)
  orotidine 5'-phosphate + diphosphate = orotate + 5-phospho-alpha-D-ribose 1-diphosphate [RHEA:10380]
Step 2 of 2: orotidine-5'-phosphate decarboxylase (EC 4.1.1.23). Genes: pyrF (GGG17_14540, A0A6I3IHE6)
  orotidine 5'-phosphate + H(+) = UMP + CO2 [RHEA:11596]
